L-isoleucine biosynthesis in Ruegeria conchae

Class: Amino-acid biosynthesis. Proteins placed by automatic annotation (unreviewed entries).

Sub-pathway: 2-oxobutanoate from L-threonine
Step 1 of 1: threonine ammonia-lyase (EC 4.3.1.19). Genes: ilvA (CLV75_3052, A0A497Z9X1)
  L-threonine = 2-oxobutanoate + NH4(+) [RHEA:22108]

Sub-pathway: 2-oxobutanoate from pyruvate
Step 1 of 3: (R)-citramalate synthase (EC 2.3.3.21). Genes: CLV75_0679 (A0A497ZMS0)
  pyruvate + acetyl-CoA + H2O = (3R)-citramalate + CoA + H(+) [RHEA:19045]

Sub-pathway: L-isoleucine from 2-oxobutanoate
Step 1 of 4: acetolactate synthase (EC 2.2.1.6). Genes: CLV75_0916 (A0A497ZNC7), CLV75_0917 (A0A497ZNF6)
  2 pyruvate + H(+) = (2S)-2-acetolactate + CO2 [RHEA:25249]
Step 2 of 4: ketol-acid reductoisomerase (NADP(+)) (EC 1.1.1.86); ketol-acid reductoisomerase [NAD(P)(+)] (EC 1.1.1.383). Genes: ilvC (CLV75_0201, A0A497ZSN8)
  (2R)-2,3-dihydroxy-3-methylbutanoate + NADP(+) = (2S)-2-acetolactate + NADPH + H(+) [RHEA:22068]
  (2R,3R)-2,3-dihydroxy-3-methylpentanoate + NADP(+) = (S)-2-ethyl-2-hydroxy-3-oxobutanoate + NADPH + H(+) [RHEA:13493]
Step 3 of 4: dihydroxy-acid dehydratase (EC 4.2.1.9). Genes: ilvD (CLV75_4287, A0A497YTG9)
  (2R,3R)-2,3-dihydroxy-3-methylpentanoate = (S)-3-methyl-2-oxopentanoate + H2O [RHEA:27694]
  (2R)-2,3-dihydroxy-3-methylbutanoate = 3-methyl-2-oxobutanoate + H2O [RHEA:24809]
Step 4 of 4: branched-chain-amino-acid transaminase (EC 2.6.1.42). Genes: ilvE (CLV75_2882, A0A497Z4X6)
  L-leucine + 2-oxoglutarate = 4-methyl-2-oxopentanoate + L-glutamate [RHEA:18321]
  L-valine + 2-oxoglutarate = 3-methyl-2-oxobutanoate + L-glutamate [RHEA:24813]
  L-isoleucine + 2-oxoglutarate = (S)-3-methyl-2-oxopentanoate + L-glutamate [RHEA:24801]
